# Chitobiose Degradation (SMP0471450, PW492017)

Organism: Neisseria cinerea ATCC 14685
Category: Metabolite Pathway / Metabolic
Propagated by homology from SMP0002056

## Genes in the diagram
NEICINOT_03606, dxs, NEICINOT_04499, ptsN

## Compounds and other labels in the diagram
Acetic acid; Diacetylchitobiose; Diacetylchitobiose-6-phosphate; Glucosamine; N'-monoacetylchitobiose-6'-phosphate; N-Acetyl-D-Glucosamine 6-Phosphate; Water

## Summary
Diacetylchitobiose (also known as N,N'-diacetylchitobiose and chitobiose) is a sole source of carbon for E.coli. PTS system mannitol-specific EIICBA component facilitates the imports of diacetylchitobiose as well as the phosphorylation to diacetylchitobiose 6'-phosphate. Later on, diacetylchitobiose 6'-phosphate is hydrolyzed to N-monoacetylchitobiose 6'-phosphate, which also produce acetic acid. N-monoacetylchitobiose 6'-phosphate undergoes further hydrolyzation to form N-Acetyl-D-Glucosamine 6-Phosphate and glucosamine by monoacetylchitobiose-6-phosphate hydrolase.